UMP biosynthesis via de novo pathway in Secundilactobacillus collinoides

Class: Pyrimidine metabolism. Proteins placed by automatic annotation (unreviewed entries).

Sub-pathway: (S)-dihydroorotate from bicarbonate
Step 1 of 3: carbamoyl-phosphate synthase (glutamine-hydrolyzing) (EC 6.3.5.5); glutaminase (EC 3.5.1.2). Genes: carA (TY91_07850, A0A161V5X7), carA (TY91_15330, A0A166FVI7)
  hydrogencarbonate + L-glutamine + 2 ATP + H2O = carbamoyl phosphate + L-glutamate + 2 ADP + phosphate + 2 H(+) [RHEA:18633]
  L-glutamine + H2O = L-glutamate + NH4(+) [RHEA:15889]
Step 2 of 3: aspartate carbamoyltransferase (EC 2.1.3.2). Genes: pyrB (TY91_13895, A0A166G1X2)
  carbamoyl phosphate + L-aspartate = N-carbamoyl-L-aspartate + phosphate + H(+) [RHEA:20013]
Step 3 of 3: dihydroorotase (EC 3.5.2.3). Genes: pyrC (TY91_13890, A0A166G1V7)
  (S)-dihydroorotate + H2O = N-carbamoyl-L-aspartate + H(+) [RHEA:24296]

Sub-pathway: UMP from orotate
Step 1 of 2: orotate phosphoribosyltransferase (EC 2.4.2.10). Genes: pyrE (TY91_09360, A0A166GRW1)
  orotidine 5'-phosphate + diphosphate = orotate + 5-phospho-alpha-D-ribose 1-diphosphate [RHEA:10380]
Step 2 of 2: orotidine-5'-phosphate decarboxylase (EC 4.1.1.23). Genes: pyrF (TY91_09365, A0A166GRX5)
  orotidine 5'-phosphate + H(+) = UMP + CO2 [RHEA:11596]

Not placed at a step:
Member: dihydroorotate oxidase (fumarate) (EC 1.3.98.1). Genes: TY91_11955 (A0A161VGL0)
  (S)-dihydroorotate + fumarate = orotate + succinate [RHEA:30059]
